Pathway: Glutathione metabolism - Ancylobacter polymorphus
KEGG pathway apol00480
Organism: Ancylobacter polymorphus (Prokaryotes > Bacteria > Alphaproteobacteria > Ancylobacter)
Projected from a reference pathway through KEGG orthologs, so not all of it need apply to this organism.
Class: Metabolism > Metabolism of other amino acids

Glutathione biosynthesis, glutamate => glutathione (module M00118, complete in this genome)
1. L-Glutamate => gamma-L-Glutamyl-L-cysteine. ATP + L-Glutamate + L-Cysteine <=> ADP + Orthophosphate + gamma-L-Glutamyl-L-cysteine (R00894, EC 6.3.2.2). Catalysed by glutamate---cysteine ligase: K9D25_01425; glutamate---cysteine ligase / carboxylate-amine ligase: K9D25_01420.
2. gamma-L-Glutamyl-L-cysteine => Glutathione. ATP + gamma-L-Glutamyl-L-cysteine + Glycine <=> ADP + Orthophosphate + Glutathione (R00497, EC 6.3.2.3). Catalysed by glutathione synthase: gshB (K9D25_05680).

Further reactions
- 5-Oxoproline => L-Glutamate. ATP + 5-Oxoproline + 2 H2O <=> ADP + Orthophosphate + L-Glutamate (R00251, EC 3.5.2.9). Catalysed by 5-oxoprolinase (ATP-hydrolysing) subunit A: K9D25_00890.
- NADPH + Glutathione disulfide => NADP+ + Glutathione. 2 Glutathione + NADP+ <=> Glutathione disulfide + NADPH + H+ (R00115, EC 1.8.1.7). Catalysed by glutathione reductase (NADPH): gor (K9D25_19450), gor (K9D25_21460).
- Glutathione => Cys-Gly + L-Glutamate. Glutathione + H2O <=> Cys-Gly + L-Glutamate (R00494, EC 3.4.19.13). Catalysed by gamma-glutamyltranspeptidase / glutathione hydrolase: K9D25_04110, ggt (K9D25_12890), ggt (K9D25_18420).
- Cys-Gly => Glycine + L-Cysteine. Cys-Gly + H2O <=> L-Cysteine + Glycine (R00899, EC 3.4.11.1, 3.4.11.2). Catalysed by leucyl aminopeptidase: K9D25_11215, K9D25_18765; aminopeptidase N: pepN (K9D25_20310).
- Glutathione + L-Amino acid => (5-L-Glutamyl)-L-amino acid + Cys-Gly. Glutathione + L-Amino acid <=> Cys-Gly + (5-L-Glutamyl)-L-amino acid (R01262, EC 2.3.2.2). Catalysed by gamma-glutamyltranspeptidase / glutathione hydrolase: K9D25_04110, ggt.
- RX + Glutathione => R-S-Glutathione. RX + Glutathione <=> Halide + R-S-Glutathione (R03522, EC 2.5.1.18). Catalysed by glutathione S-transferase: K9D25_04705, K9D25_05465, K9D25_13070, K9D25_17465.
- R-S-Glutathione => R-S-Cysteinylglycine + L-Glutamate. R-S-Glutathione + H2O <=> R-S-Cysteinylglycine + L-Glutamate (R03916, EC 2.3.2.2). Catalysed by gamma-glutamyltranspeptidase / glutathione hydrolase: K9D25_04110, ggt.
- R-S-Cysteinylglycine => S-Substituted L-cysteine + Glycine. R-S-Cysteinylglycine + H2O <=> S-Substituted L-cysteine + Glycine (R04951, EC 3.4.11.1, 3.4.11.2). Catalysed by leucyl aminopeptidase: K9D25_11215, K9D25_18765; aminopeptidase N: pepN.
- Glutathione <=> Cys-Gly + 5-Oxoproline (R11861, EC 4.3.2.7). Catalysed by glutathione-specific gamma-glutamylcyclotransferase: K9D25_07600.
- Glutathione => Glutathione disulfide. 2 Glutathione + ROOH <=> Glutathione disulfide + H2O + ROH (R12578, EC 1.11.1.27). Catalysed by glutaredoxin/glutathione-dependent peroxiredoxin: K9D25_09535.
- NADP+ => NADPH. Isocitrate + NADP+ <=> 2-Oxoglutarate + CO2 + NADPH + H+ (R00267, EC 1.1.1.42). Catalysed by isocitrate dehydrogenase: K9D25_13890.
- NADP+ => NADPH. 6-Phospho-D-gluconate + NADP+ <=> D-Ribulose 5-phosphate + CO2 + NADPH + H+ (R01528, EC 1.1.1.44). Catalysed by 6-phosphogluconate dehydrogenase: gnd (K9D25_05625).
- NADP+ => NADPH. beta-D-Glucose 6-phosphate + NADP+ <=> D-Glucono-1,5-lactone 6-phosphate + NADPH + H+ (R02736, EC 1.1.1.363, 1.1.1.49). Catalysed by glucose-6-phosphate 1-dehydrogenase: zwf (K9D25_05620), zwf (K9D25_07620).
- L-Ornithine => Putrescine. L-Ornithine <=> Putrescine + CO2 (R00670, EC 4.1.1.17). Catalysed by ornithine decarboxylase: K9D25_05090.

Modules complete in this genome
- Glutathione biosynthesis, glutamate => glutathione (M00118)
